One subsystem of EMBL GEMs Sphingomonas adhaesiva NBRC 15099, a genome-scale metabolic model of Sphingomonas adhaesiva NBRC 15099: 12 reactions and 12 genes.
The model file names no subsystems; reactions are grouped by the subsystem or pathway that their identifiers have in BiGG, VMH, KEGG or MetaCyc, so a group may be only a fragment of its pathway.

reaction | equation | compartment | EC | gene rule | PMID
Glucose 6-phosphate dehydrogenase | D-Glucose 6-phosphate + NADP+ ⇌ 6-phospho-D-glucono-1,5-lactone + H+ + NADPH | cytosol | 1.1.1.49 | WP_066711924.1 | -
6-phosphogluconolactonase | 6-phospho-D-glucono-1,5-lactone + H2O → 6-Phospho-D-gluconate + H+ | cytosol | 3.1.1.31 | WP_066708526.1 or WP_066711926.1 | -
6-phosphogluconate dehydratase | 6-Phospho-D-gluconate → 2-Dehydro-3-deoxy-D-gluconate 6-phosphate + H2O | cytosol | 4.2.1.12 | WP_066711928.1 | -
2-dehydro-3-deoxy-phosphogluconate aldolase | 2-Dehydro-3-deoxy-D-gluconate 6-phosphate → Glyceraldehyde 3-phosphate + Pyruvate | cytosol | 4.1.2.55 | WP_083956866.1 | -
Transaldolase | Glyceraldehyde 3-phosphate + Sedoheptulose 7-phosphate ⇌ D-Erythrose 4-phosphate + D-Fructose 6-phosphate | cytosol | 2.2.1.2 | WP_066709703.1 | -
Transketolase | D-Erythrose 4-phosphate + D-Xylulose 5-phosphate ⇌ D-Fructose 6-phosphate + Glyceraldehyde 3-phosphate | cytosol | 2.2.1.1 | WP_066709694.1 | -
Transketolase | Alpha-D-Ribose 5-phosphate + D-Xylulose 5-phosphate ⇌ Glyceraldehyde 3-phosphate + Sedoheptulose 7-phosphate | cytosol | 2.2.1.1 | WP_066709694.1 | -
Phosphogluconate dehydrogenase | 6-Phospho-D-gluconate + NADP+ → CO2 + NADPH + D-Ribulose 5-phosphate | cytosol | 1.1.1.44 | WP_066711680.1 | -
Ribulose 5-phosphate 3-epimerase | D-Ribulose 5-phosphate ⇌ D-Xylulose 5-phosphate | cytosol | 5.1.3.1 | WP_066713506.1 | -
Ribose-5-phosphate isomerase | Alpha-D-Ribose 5-phosphate ⇌ D-Ribulose 5-phosphate | cytosol | 5.3.1.6 | WP_066709696.1 or WP_066711836.1 | -
Glucose 6 phosphate isomerase | D-Glucose 6-phosphate ⇌ Beta D glucose 6 phosphate | cytosol | 5.3.1.9 | WP_066711446.1 | -
Beta-D-Glucose-6-phosphate NADP+ 1-oxoreductase | NADP+ + Beta D glucose 6 phosphate → 6-phospho-D-glucono-1,5-lactone + H+ + NADPH | cytosol | 1.1.1.49 | WP_066711924.1 | -

Subsystem: Pentose phosphate pathway